Thymidylate biosynthesis in Galbibacter BG1

Genome GCF_013391805.1 (Bacteroidota); 2 of 7 orthologous groups present.

- Dut, dUTP pyrophosphatase (dUTPase) (COG0756; EC 3.6.1.23): HX109_RS06175 (WP_178950316.1, 144 aa)
- ThyA, Thymidylate synthase (COG0207; EC 2.1.1.45): HX109_RS09320 (WP_178951368.1, 274 aa)
Not found in this genome: NrdD (COG1328), Dcd (COG0717), Dut2 (COG4508), ThyX (COG1351), Tmk (COG0125)
